# Cc00_g05100 targets

Organism: Coffea canephora
Source: PlantRegMap
Method: promoter scan with the factor's binding motif, no further support

Genes with the motif in their promoter (303):
Cc00_g01250, Cc00_g02370, Cc00_g02930, Cc00_g03080, Cc00_g03110, Cc00_g06310, Cc00_g07070, Cc00_g07360, Cc00_g07670, Cc00_g08380, Cc00_g10050, Cc00_g11310, Cc00_g12520, Cc00_g13220, Cc00_g13320, Cc00_g13570, Cc00_g14030, Cc00_g14240, Cc00_g15420, Cc00_g15480, Cc00_g15600, Cc00_g18260, Cc00_g18270, Cc00_g20170, Cc00_g21330,
Cc00_g21560, Cc00_g21860, Cc00_g22460, Cc00_g23660, Cc00_g23910, Cc00_g24130, Cc00_g25240, Cc00_g27870, Cc00_g28780, Cc00_g29970, Cc00_g30340, Cc00_g30980, Cc00_g31590, Cc00_g33470, Cc00_g33580, Cc00_g35900, Cc00_g35950, Cc01_g00350, Cc01_g01300, Cc01_g01420, Cc01_g01910, Cc01_g02130, Cc01_g02180, Cc01_g02210, Cc01_g04130,
Cc01_g04710, Cc01_g05150, Cc01_g06520, Cc01_g06550, Cc01_g07180, Cc01_g07440, Cc01_g09030, Cc01_g09750, Cc01_g10450, Cc01_g11220, Cc01_g13650, Cc01_g14190, Cc01_g15470, Cc01_g16060, Cc01_g17400, Cc01_g17840, Cc01_g18830, Cc01_g20070, Cc01_g20910, Cc01_g21060, Cc02_g00130, Cc02_g00510, Cc02_g00600, Cc02_g03940, Cc02_g04090,
Cc02_g04470, Cc02_g05600, Cc02_g06360, Cc02_g06450, Cc02_g06460, Cc02_g06550, Cc02_g06640, Cc02_g07700, Cc02_g07920, Cc02_g08600, Cc02_g10190, Cc02_g10330, Cc02_g10360, Cc02_g10380, Cc02_g11180, Cc02_g12290, Cc02_g12550, Cc02_g12860, Cc02_g13110, Cc02_g14930, Cc02_g15970, Cc02_g16860, Cc02_g17450, Cc02_g18210, Cc02_g19050,
Cc02_g21490, Cc02_g22740, Cc02_g24480, Cc02_g24630, Cc02_g24690, Cc02_g26130, Cc02_g28260, Cc02_g28270, Cc02_g28590, Cc02_g29220, Cc02_g31970, Cc02_g32670, Cc02_g32710, Cc02_g33300, Cc02_g33510, Cc02_g35030, Cc02_g35150, Cc02_g36680, Cc02_g36700, Cc02_g37400, Cc02_g37730, Cc02_g39010, Cc03_g00570, Cc03_g01890, Cc03_g02260,
Cc03_g02420, Cc03_g03390, Cc03_g03460, Cc03_g03600, Cc03_g05810, Cc03_g07290, Cc03_g07310, Cc03_g07640, Cc03_g07890, Cc03_g09640, Cc03_g10640, Cc03_g12090, Cc03_g12400, Cc03_g12420, Cc03_g13050, Cc03_g13300, Cc03_g13310, Cc03_g14320, Cc03_g14490, Cc04_g00640, Cc04_g01270, Cc04_g02110, Cc04_g02860, Cc04_g03610, Cc04_g04040,
Cc04_g04250, Cc04_g08960, Cc04_g09270, Cc04_g09750, Cc04_g10830, Cc04_g11560, Cc04_g12830, Cc04_g13150, Cc04_g13320, Cc04_g13530, Cc04_g15960, Cc05_g00170, Cc05_g03670, Cc05_g04080, Cc05_g04310, Cc05_g04970, Cc05_g04980, Cc05_g05200, Cc05_g06030, Cc05_g06350, Cc05_g06360, Cc05_g07390, Cc05_g07520, Cc05_g09020, Cc05_g09280,
Cc05_g09680, Cc05_g11000, Cc05_g11030, Cc05_g11070, Cc05_g12550, Cc05_g13130, Cc05_g13580, Cc05_g14250, Cc05_g14270, Cc05_g14520, Cc05_g14570, Cc05_g14720, Cc06_g00300, Cc06_g03970, Cc06_g04420, Cc06_g04830, Cc06_g06760, Cc06_g06830, Cc06_g07130, Cc06_g07230, Cc06_g08960, Cc06_g09480, Cc06_g10490, Cc06_g10850, Cc06_g12050,
Cc06_g12920, Cc06_g13020, Cc06_g13100, Cc06_g16810, Cc06_g17450, Cc06_g17580, Cc06_g17830, Cc06_g19790, Cc06_g20910, Cc06_g21940, Cc06_g22860, Cc06_g23180, Cc07_g01000, Cc07_g02160, Cc07_g03590, Cc07_g05050, Cc07_g08380, Cc07_g08780, Cc07_g09830, Cc07_g09940, Cc07_g11850, Cc07_g13940, Cc07_g15960, Cc07_g16470, Cc07_g18040,
Cc07_g20970, Cc07_g21360, Cc08_g00040, Cc08_g00250, Cc08_g00470, Cc08_g00550, Cc08_g00630, Cc08_g01230, Cc08_g01310, Cc08_g02030, Cc08_g03160, Cc08_g04250, Cc08_g05130, Cc08_g05690, Cc08_g05820, Cc08_g05900, Cc08_g06450, Cc08_g06590, Cc08_g10120, Cc08_g11250, Cc08_g11720, Cc08_g12400, Cc08_g12520, Cc08_g15150, Cc08_g15320,
Cc08_g15420, Cc08_g15830, Cc08_g16260, Cc09_g00870, Cc09_g01300, Cc09_g02060, Cc09_g02910, Cc09_g03120, Cc09_g03310, Cc09_g04010, Cc09_g05240, Cc09_g06360, Cc09_g07770, Cc09_g08100, Cc09_g08340, Cc09_g08790, Cc09_g09310, Cc09_g09360, Cc10_g00820, Cc10_g01310, Cc10_g01920, Cc10_g02110, Cc10_g03160, Cc10_g04350, Cc10_g05770,
Cc10_g07270, Cc10_g08020, Cc10_g08120, Cc10_g08130, Cc10_g09170, Cc10_g09680, Cc10_g09940, Cc10_g10210, Cc10_g10240, Cc10_g10420, Cc10_g14520, Cc10_g16050, Cc11_g00320, Cc11_g01060, Cc11_g04320, Cc11_g04620, Cc11_g08140, Cc11_g08230, Cc11_g08940, Cc11_g09100, Cc11_g10710, Cc11_g12220, Cc11_g12380, Cc11_g14170, Cc11_g14340,
Cc11_g14410, Cc11_g15450, Cc11_g17130
